Organism: Reyranella soli. Proteins placed by automatic annotation (unreviewed entries).

Sub-pathway: FMN from riboflavin (ATP route)
Step 1 of 1: riboflavin kinase (EC 2.7.1.26); FAD synthase (EC 2.7.7.2). Genes: RSO01_84770 (A0A512NQV3)
  riboflavin + ATP = FMN + ADP + H(+) [RHEA:14357]
  FMN + ATP + H(+) = FAD + diphosphate [RHEA:17237]

Pathway: FMN biosynthesis (cofactor biosynthesis) in Reyranella soli.
